Spermidine biosynthesis in Thioploca ingrica

Class: Amine and polyamine biosynthesis. Proteins placed by automatic annotation (unreviewed entries).

Sub-pathway: spermidine from putrescine
Step 1 of 1: spermidine synthase (EC 2.5.1.16). Genes: speE (THII_3766, A0A090AI53)
  S-adenosyl 3-(methylsulfanyl)propylamine + putrescine = S-methyl-5'-thioadenosine + spermidine + H(+) [RHEA:12721]
